Menaquinone biosynthesis in Pollutimonas thiosulfatoxidans YE3

Genome GCF_004022565.1 (Betaproteobacteria); 5 of 12 orthologous groups present.

- MenH, 2-succinyl-6-hydroxy-2,4-cyclohexadiene-1-carboxylate synthase (COG0596; EC 4.2.99.20): CKA81_RS00155 (WP_128353481.1, 278 aa), CKA81_RS00340 (WP_128353513.1, 315 aa), CKA81_RS01045 (WP_128353635.1, 273 aa), CKA81_RS04305 (WP_128356541.1, 298 aa), CKA81_RS04330 (WP_128354211.1, 246 aa), CKA81_RS04640 (WP_128354247.1, 300 aa), CKA81_RS09930 (WP_128355116.1, 278 aa), CKA81_RS10495 (WP_128355221.1, 266 aa), CKA81_RS12970 (WP_164878398.1, 251 aa), CKA81_RS15125 (WP_128356851.1, 285 aa)
- MenE/FadK, O-succinylbenzoic acid-CoA ligase (COG0318; EC 6.2.1.26): CKA81_RS00365 (WP_317135175.1, 356 aa), CKA81_RS06480 (WP_128354569.1, 554 aa), CKA81_RS09095 (WP_228255689.1, 510 aa), CKA81_RS09215 (WP_228255690.1, 547 aa), CKA81_RS09230 (WP_164878372.1, 152 aa), CKA81_RS12145 (WP_128355494.1, 524 aa), CKA81_RS12585 (WP_128355574.1, 502 aa), CKA81_RS12745 (WP_228255717.1, 544 aa), CKA81_RS12820 (WP_128355618.1, 547 aa), CKA81_RS12860 (WP_128355626.1, 561 aa), CKA81_RS12875 (WP_128355629.1, 546 aa), CKA81_RS14600 (WP_128355943.1, 558 aa), CKA81_RS14975 (WP_228255734.1, 543 aa), CKA81_RS16510 (WP_128356282.1, 3648 aa), CKA81_RS17430 (WP_317135168.1, 169 aa)
- FadM, 1,4-dihydroxy-2-naphthoyl-CoA hydrolase (COG0824; EC 3.1.2.28): CKA81_RS02500 (WP_128353888.1, 146 aa), CKA81_RS09885 (WP_228255698.1, 149 aa)
- Add, 6-amino-6-deoxyfutalosine deaminase (COG1816; EC 3.5.4.40): CKA81_RS08300 (WP_128354894.1, 349 aa)
- MtnN, Futalosine hydrolase (COG0775; EC 3.2.2.26): CKA81_RS05415 (WP_128354380.1, 307 aa), CKA81_RS14215 (WP_128355876.1, 500 aa)
Not found in this genome: MenF (COG1169), MenD (COG1165), MenC (COG1441), MenB (COG0447), MenA (COG1575), MqnA (COG1427), MqnD (COG2107)
